Phosphatidylethanolamine biosynthesis in Oceanisphaera profunda

Class: Phospholipid metabolism. Proteins placed by automatic annotation (unreviewed entries).

Sub-pathway: phosphatidylethanolamine from CDP-diacylglycerol
Step 2 of 2: phosphatidylserine decarboxylase (EC 4.1.1.65). Genes: psd (CBP31_10945, A0A1Y0D7N3)
  a 1,2-diacyl-sn-glycero-3-phospho-L-serine + H(+) = a 1,2-diacyl-sn-glycero-3-phosphoethanolamine + CO2 [RHEA:20828]
